Pathway: Pantothenate and CoA biosynthesis - Pontibacillus chungwhensis
KEGG pathway pchu00770
Organism: Pontibacillus chungwhensis (Prokaryotes > Bacteria > Bacilli > Pontibacillus)
Genes are placed on KEGG's reference pathway by orthology. The organism may not use every step.
Class: Metabolism > Metabolism of cofactors and vitamins

[Pantothenate biosynthesis, valine/L-aspartate => pantothenate (module M00119, complete in this genome)]
1. L-Valine <=> 3-Methyl-2-oxobutanoic acid. L-Valine + 2-Oxoglutarate <=> 3-Methyl-2-oxobutanoic acid + L-Glutamate (R01214, EC 2.6.1.42). Catalysed by branched-chain amino acid aminotransferase: ilvE (QNI29_07960).
2. 3-Methyl-2-oxobutanoic acid => 2-Dehydropantoate. 5,10-Methylenetetrahydrofolate + 3-Methyl-2-oxobutanoic acid + H2O <=> Tetrahydrofolate + 2-Dehydropantoate (R01226, EC 2.1.2.11). Catalysed by 3-methyl-2-oxobutanoate hydroxymethyltransferase: panB (QNI29_11415).
3. 2-Dehydropantoate <=> (R)-Pantoate. (R)-Pantoate + NADP+ <=> 2-Dehydropantoate + NADPH + H+ (R02472, EC 1.1.1.169). Catalysed by 2-dehydropantoate 2-reductase: QNI29_09450.
4. New starting compound: L-Aspartate => beta-Alanine. L-Aspartate <=> beta-Alanine + CO2 (R00489, EC 4.1.1.11). Catalysed by aspartate 1-decarboxylase: QNI29_11405.
5. (R)-Pantoate + beta-Alanine => Pantothenate. ATP + (R)-Pantoate + beta-Alanine <=> AMP + Diphosphate + Pantothenate (R02473, EC 6.3.2.1). Catalysed by pantoate--beta-alanine ligase: panC (QNI29_11410).

[Coenzyme A biosynthesis, pantothenate => CoA (module M00120, complete in this genome)]
1. Pantothenate => D-4'-Phosphopantothenate. ATP + Pantothenate <=> ADP + D-4'-Phosphopantothenate (R03018, EC 2.7.1.33). Catalysed by type I pantothenate kinase: coaA (QNI29_17525).
2. D-4'-Phosphopantothenate => (R)-4'-Phosphopantothenoyl-L-cysteine. CTP + D-4'-Phosphopantothenate + L-Cysteine <=> CMP + Diphosphate + (R)-4'-Phosphopantothenoyl-L-cysteine (R04231, EC 6.3.2.5). Catalysed by phosphopantothenoylcysteine decarboxylase / phosphopantothenate---cysteine ligase: coaBC (QNI29_09700).
3. (R)-4'-Phosphopantothenoyl-L-cysteine => Pantetheine 4'-phosphate. (R)-4'-Phosphopantothenoyl-L-cysteine <=> Pantetheine 4'-phosphate + CO2 (R03269, EC 4.1.1.36). Catalysed by phosphopantothenoylcysteine decarboxylase / phosphopantothenate---cysteine ligase: coaBC.
4. Pantetheine 4'-phosphate <=> Dephospho-CoA. ATP + Pantetheine 4'-phosphate <=> Diphosphate + Dephospho-CoA (R03035, EC 2.7.7.3). Catalysed by pantetheine-phosphate adenylyltransferase: coaD (QNI29_09395).
5. Dephospho-CoA => CoA. ATP + Dephospho-CoA <=> ADP + CoA (R00130, EC 2.7.1.24). Catalysed by dephospho-CoA kinase: coaE (QNI29_15755).

[Further reactions]
* 3-Aminopropanal => beta-Alanine. 3-Aminopropanal + NAD+ + H2O <=> beta-Alanine + NADH + H+ (R00904, EC 1.2.1.3). Catalysed by aldehyde dehydrogenase (NAD+): QNI29_02240, QNI29_12095, QNI29_13630, QNI29_13960.
* CoA + Apo-[acyl-carrier protein] => Acyl-carrier protein + Adenosine 3',5'-bisphosphate. CoA + Apo-[acyl-carrier protein] <=> Adenosine 3',5'-bisphosphate + Acyl-carrier protein (R01625, EC 2.7.8.7). Catalysed by holo-[acyl-carrier protein] synthase: acpS (QNI29_01440).
* Pyruvate => (S)-2-Acetolactate. (S)-2-Acetolactate + CO2 <=> 2 Pyruvate (R00226, EC 2.2.1.6). Catalysed by acetolactate synthase I/II/III large subunit: ilvB (QNI29_07950), QNI29_10845, QNI29_13570; acetolactate synthase I/III small subunit: ilvN (QNI29_07945).
* (S)-2-Acetolactate => (R)-2,3-Dihydroxy-3-methylbutanoate. (R)-2,3-Dihydroxy-3-methylbutanoate + NADP+ <=> (S)-2-Acetolactate + NADPH + H+ (R04439, EC 1.1.1.86). Catalysed by ketol-acid reductoisomerase: ilvC (QNI29_07940).
* (R)-2,3-Dihydroxy-3-methylbutanoate => 3-Methyl-2-oxobutanoic acid. (R)-2,3-Dihydroxy-3-methylbutanoate <=> 3-Methyl-2-oxobutanoic acid + H2O (R04441, EC 4.2.1.9). Catalysed by dihydroxy-acid dehydratase: ilvD (QNI29_07955).
* 3-Ureidopropionate => beta-Alanine. 3-Ureidopropionate + H2O <=> beta-Alanine + CO2 + Ammonia (R00905, EC 3.5.1.6). Catalysed by beta-ureidopropionase / N-carbamoyl-L-amino-acid hydrolase: QNI29_18590.
* Pantetheine => Pantetheine 4'-phosphate. ATP + Pantetheine <=> ADP + Pantetheine 4'-phosphate (R02971, EC 2.7.1.33). Catalysed by type I pantothenate kinase: coaA.
* N-((R)-Pantothenoyl)-L-cysteine => (R)-4'-Phosphopantothenoyl-L-cysteine. ATP + N-((R)-Pantothenoyl)-L-cysteine <=> ADP + (R)-4'-Phosphopantothenoyl-L-cysteine (R04391, EC 2.7.1.33). Catalysed by type I pantothenate kinase: coaA.

[Modules complete in this genome]
* Valine/isoleucine biosynthesis, pyruvate => valine / 2-oxobutanoate => isoleucine (M00019)
* Pantothenate biosynthesis, valine/L-aspartate => pantothenate (M00119)
* Coenzyme A biosynthesis, pantothenate => CoA (M00120)
